A KEGG organism pathway
Organism: Strix uralensis (Ural owl) (Eukaryotes > Animals > Birds > Strigiformes)
Projected from a reference pathway through KEGG orthologs, so not all of it need apply to this organism.
Only part of this genome's gene assignments is listed here.

[Interactions and regulation (reference wiring, genes placed by orthology)]
* TRIM25 activates RIGI by ubiquitination.
* CYLD inhibits RIGI.
* ATG5 binds RIGI.
* DDX3X binds TBK1.
* ADAR inhibits RNA.
* TKFC inhibits IFIH1.
* TRADD binds TRAF3, TANK and FADD.
* TRAF3 binds TANK.
* TRAF2 activates MAP3K7.
* MAP3K7 indirectly activates NFKB1/RELA and MAPK12 group (MAPK12, MAPK11, MAPK13, MAPK14).
* NFKB1/RELA induces expression of IL12B/141942973 [IL12B].
* FADD activates CASP10.
* CASP10 indirectly activates the complex of CHUK + IKBKB.
* IKBKB phosphorylates NFKBIA.
* NFKBIA dissociates from NFKB1/RELA.

[Genes]
* TKFC (141950432): triose/dihydroxyacetone kinase / FAD-AMP lyase (cyclizing) [K00863; EC 2.7.1.28, 2.7.1.29, 4.6.1.15]
* FADD (141950256): FAS-associated death domain protein [K02373]
* NFKB1 (141942819): nuclear factor NF-kappa-B p105 subunit [K02580]
* TRADD (141948643): tumor necrosis factor receptor type 1-associated DEATH domain protein [K03171]
* TRAF2 (141952885): TNF receptor-associated factor 2 [K03173; EC 2.3.2.27]
* TRAF3 (141943472): TNF receptor-associated factor 3 [K03174]
* TRAF6 (141935902): TNF receptor-associated factor 6 [K03175; EC 2.3.2.27]
* CASP10 (141945182): caspase 10 [K04400; EC 3.4.22.63]
* MAP3K7 (141940717): mitogen-activated protein kinase kinase kinase 7 [K04427; EC 2.7.11.25]
* MAPK10 (141943059): mitogen-activated protein kinase 8/9/10 (c-Jun N-terminal kinase) [K04440; EC 2.7.11.24]
* MAPK8 (141945930): mitogen-activated protein kinase 8/9/10 (c-Jun N-terminal kinase) [K04440; EC 2.7.11.24]
* MAPK9 (141949913): mitogen-activated protein kinase 8/9/10 (c-Jun N-terminal kinase) [K04440; EC 2.7.11.24]
* MAPK12 (141944077): p38 MAP kinase [K04441; EC 2.7.11.24]
* MAPK11 (141944079): p38 MAP kinase [K04441; EC 2.7.11.24]
* MAPK13 (141954210): p38 MAP kinase [K04441; EC 2.7.11.24]
* MAPK14 (141954211): p38 MAP kinase [K04441; EC 2.7.11.24]
* CHUK (141945692): inhibitor of nuclear factor kappa-B kinase subunit alpha [K04467; EC 2.7.11.10]
* NFKBIA (141943291): NF-kappa-B inhibitor alpha [K04734]
* RELA (141939008): transcription factor p65 [K04735]
* TBK1 (141944236): TANK-binding kinase 1 [K05410; EC 2.7.11.10]
* 141942973: interleukin 12B [K05425]
* IL12B (141949814): interleukin 12B [K05425]
* IKBKB (141935800): inhibitor of nuclear factor kappa-B kinase subunit beta [K07209; EC 2.7.11.10]
* ATG5 (141940752): autophagy-related protein 5 [K08339]
* CYLD (141948956): ubiquitin carboxyl-terminal hydrolase CYLD [K08601; EC 3.4.19.12]
* PIN1 (141937239): peptidyl-prolyl cis-trans isomerase NIMA-interacting 1 [K09578; EC 5.2.1.8]
* TRIM25 (141952323): tripartite motif-containing protein 25 [K10652; EC 2.3.2.27]
* DDX3X (141939214): ATP-dependent RNA helicase DDX3X [K11594; EC 5.6.2.7]
* RIGI (141937474): ATP-dependent RNA helicase DDX58 [K12646; EC 5.6.2.6]
* IFIH1 (141945326): interferon-induced helicase C domain-containing protein 1 [K12647; EC 5.6.2.6]
* TANK (141945331): TRAF family member-associated NF-kappa-B activator [K12650]
* NLRX1 (141954824): NLR family member X1 [K12653]
* ADAR (141936246): double-stranded RNA-specific adenosine deaminase [K12968; EC 3.5.4.37]
* ZNFX1 (141951893): NFX1-type zinc finger-containing protein 1 [K27391]

Name of this pathway: RIG-I-like receptor signaling pathway - Strix uralensis (Ural owl)
KEGG pathway sura04622
Class: Organismal Systems > Immune system

Specific families of pattern recognition receptors are responsible for detecting viral pathogens and generating innate immune responses. Non-self RNA appearing in a cell as a result of intracellular viral replication is recognized by a family of cytosolic RNA helicases termed RIG-I-like receptors (RLRs). The RLR proteins include RIG-I, MDA5, and LGP2 and are expressed in both immune and nonimmune cells. Upon recognition of viral nucleic acids, RLRs recruit specific intracellular adaptor proteins to initiate signaling pathways that lead to the synthesis of type I interferon and other inflammatory cytokines, which are important for eliminating viruses.
